Organism: Paenibacillus rhizosphaerae. Proteins placed by automatic annotation (unreviewed entries).

Sub-pathway: D-alanine from L-alanine
Step 1 of 1: alanine racemase (EC 5.1.1.1). Genes: BK138_28810 (A0A1R1ECG2), BK138_22865 (A0A1R1EKR7)
  L-alanine = D-alanine [RHEA:20249]

Pathway: D-alanine biosynthesis (amino-acid biosynthesis) in Paenibacillus rhizosphaerae.
